A KEGG organism pathway
Organism: Edwardsiella ictaluri (Prokaryotes > Bacteria > Enterobacteria > Edwardsiella)
Derived from the reference map by orthology, which does not show that the pathway is active here.

Reaction sequence 1:
(1) 5-Phospho-alpha-D-ribose 1-diphosphate + L-Glutamine => 5-Phosphoribosylamine. 5-Phosphoribosylamine + Diphosphate + L-Glutamate <=> L-Glutamine + 5-Phospho-alpha-D-ribose 1-diphosphate + H2O (R01072, EC 2.4.2.14). Catalysed by amidophosphoribosyltransferase: NT01EI_2714.
(2) 5-Phosphoribosylamine => 5'-Phosphoribosylglycinamide. ATP + 5-Phosphoribosylamine + Glycine <=> ADP + Orthophosphate + 5'-Phosphoribosylglycinamide (R04144, EC 6.3.4.13). Catalysed by phosphoribosylamine---glycine ligase: NT01EI_0185.
(3) 5'-Phosphoribosylglycinamide => 5'-Phosphoribosyl-N-formylglycinamide. 10-Formyltetrahydrofolate + 5'-Phosphoribosylglycinamide <=> Tetrahydrofolate + 5'-Phosphoribosyl-N-formylglycinamide (R04325, EC 2.1.2.2). Catalysed by phosphoribosylglycinamide formyltransferase 1: NT01EI_1190. Alternatively: Formate + ATP + 5'-Phosphoribosylglycinamide <=> ADP + Orthophosphate + 5'-Phosphoribosyl-N-formylglycinamide (R06974, EC 6.3.1.21). Catalysed by phosphoribosylglycinamide formyltransferase 2: NT01EI_1862.
(4) 5'-Phosphoribosyl-N-formylglycinamide => 2-(Formamido)-N1-(5'-phosphoribosyl)acetamidine. ATP + 5'-Phosphoribosyl-N-formylglycinamide + L-Glutamine + H2O <=> ADP + Orthophosphate + 2-(Formamido)-N1-(5'-phosphoribosyl)acetamidine + L-Glutamate (R04463, EC 6.3.5.3). Catalysed by phosphoribosylformylglycinamidine synthase: NT01EI_0886.
(5) 2-(Formamido)-N1-(5'-phosphoribosyl)acetamidine => Aminoimidazole ribotide. ATP + 2-(Formamido)-N1-(5'-phosphoribosyl)acetamidine <=> ADP + Orthophosphate + Aminoimidazole ribotide (R04208, EC 6.3.3.1). Catalysed by phosphoribosylformylglycinamidine cyclo-ligase: NT01EI_1191.
(6) Aminoimidazole ribotide => 5-Carboxyamino-1-(5-phospho-D-ribosyl)imidazole. ATP + Aminoimidazole ribotide + HCO3- <=> ADP + Orthophosphate + 5-Carboxyamino-1-(5-phospho-D-ribosyl)imidazole (R07404, EC 6.3.4.18). Catalysed by 5-(carboxyamino)imidazole ribonucleotide synthase: NT01EI_3012.
(7) 5-Carboxyamino-1-(5-phospho-D-ribosyl)imidazole <=> 1-(5-Phospho-D-ribosyl)-5-amino-4-imidazolecarboxylate (R07405, EC 5.4.99.18). Catalysed by 5-(carboxyamino)imidazole ribonucleotide mutase: NT01EI_3011.
(8) 1-(5-Phospho-D-ribosyl)-5-amino-4-imidazolecarboxylate <=> 1-(5'-Phosphoribosyl)-5-amino-4-(N-succinocarboxamide)-imidazole. ATP + 1-(5-Phospho-D-ribosyl)-5-amino-4-imidazolecarboxylate + L-Aspartate <=> ADP + Orthophosphate + 1-(5'-Phosphoribosyl)-5-amino-4-(N-succinocarboxamide)-imidazole (R04591, EC 6.3.2.6). Catalysed by phosphoribosylaminoimidazole-succinocarboxamide synthase: NT01EI_1202.
(9) 1-(5'-Phosphoribosyl)-5-amino-4-(N-succinocarboxamide)-imidazole <=> 1-(5'-Phosphoribosyl)-5-amino-4-imidazolecarboxamide. 1-(5'-Phosphoribosyl)-5-amino-4-(N-succinocarboxamide)-imidazole <=> Fumarate + 1-(5'-Phosphoribosyl)-5-amino-4-imidazolecarboxamide (R04559, EC 4.3.2.2). Catalysed by adenylosuccinate lyase: NT01EI_2321.
(10) 1-(5'-Phosphoribosyl)-5-amino-4-imidazolecarboxamide => 1-(5'-Phosphoribosyl)-5-formamido-4-imidazolecarboxamide. 10-Formyltetrahydrofolate + 1-(5'-Phosphoribosyl)-5-amino-4-imidazolecarboxamide <=> Tetrahydrofolate + 1-(5'-Phosphoribosyl)-5-formamido-4-imidazolecarboxamide (R04560, EC 2.1.2.3). Catalysed by phosphoribosylaminoimidazolecarboxamide formyltransferase / IMP cyclohydrolase: NT01EI_0186.
(11) 1-(5'-Phosphoribosyl)-5-formamido-4-imidazolecarboxamide <=> IMP. IMP + H2O <=> 1-(5'-Phosphoribosyl)-5-formamido-4-imidazolecarboxamide (R01127, EC 3.5.4.10). Catalysed by phosphoribosylaminoimidazolecarboxamide formyltransferase / IMP cyclohydrolase: NT01EI_0186.

Reaction sequence 2 (genes listed for only part of it):
(1) AMP => IMP. Reaction R00181. No gene is listed for this step.
(2) IMP => Inosine. IMP + H2O <=> Inosine + Orthophosphate (R01126, EC 3.1.3.5, 3.1.3.-). Catalysed by 5'-nucleotidase: NT01EI_2912; 5'/3'-nucleotidase: NT01EI_3253; 5'-nucleotidase / UDP-sugar diphosphatase: NT01EI_1132; GMP/IMP 5'-nucleotidase: NT01EI_3635.
(3) From the substrate of step 1: AMP => Adenosine. AMP + H2O <=> Adenosine + Orthophosphate (R00183, EC 3.1.3.5). Catalysed by 5'-nucleotidase: NT01EI_2912; 5'/3'-nucleotidase: NT01EI_3253; 5'-nucleotidase / UDP-sugar diphosphatase: NT01EI_1132.
(4) Adenosine => Inosine. Adenosine + H2O <=> Inosine + Ammonia (R01560, EC 3.5.4.4). Catalysed by adenosine deaminase: NT01EI_2081; purine-nucleoside/S-methyl-5'-thioadenosine phosphorylase / adenosine deaminase: NT01EI_3206.
(5) Inosine <=> Hypoxanthine. Inosine + Orthophosphate <=> Hypoxanthine + alpha-D-Ribose 1-phosphate (R01863, EC 2.4.2.1). Catalysed by purine-nucleoside phosphorylase: NT01EI_0565; purine-nucleoside/S-methyl-5'-thioadenosine phosphorylase / adenosine deaminase: NT01EI_3206; purine/pyrimidine-nucleoside phosphorylase: NT01EI_1174.
(6) Hypoxanthine => Xanthine. Hypoxanthine + NAD+ + H2O <=> Xanthine + NADH + H+ (R01768, EC 1.17.1.4). Catalysed by xanthine dehydrogenase molybdenum-binding subunit: NT01EI_0686; xanthine dehydrogenase FAD-binding subunit: NT01EI_0685; xanthine dehydrogenase iron-sulfur-binding subunit: NT01EI_0684.
(7) Xanthine => Urate. Xanthine + NAD+ + H2O <=> Urate + NADH + H+ (R02103, EC 1.17.1.4). Catalysed by xanthine dehydrogenase molybdenum-binding subunit: NT01EI_0686; xanthine dehydrogenase FAD-binding subunit: NT01EI_0685; xanthine dehydrogenase iron-sulfur-binding subunit: NT01EI_0684.

Reaction sequence 3:
(1) IMP => Xanthosine 5'-phosphate. IMP + NAD+ + H2O <=> Xanthosine 5'-phosphate + NADH + H+ (R01130, EC 1.1.1.205). Catalysed by IMP dehydrogenase: NT01EI_3154.
(2) Xanthosine 5'-phosphate => GMP. ATP + Xanthosine 5'-phosphate + Ammonia <=> AMP + Diphosphate + GMP (R01230, EC 6.3.5.2). Catalysed by GMP synthase (glutamine-hydrolysing): NT01EI_3153. Alternatively: ATP + Xanthosine 5'-phosphate + L-Glutamine + H2O <=> AMP + Diphosphate + GMP + L-Glutamate (R01231, EC 6.3.5.2). Catalysed by GMP synthase (glutamine-hydrolysing): NT01EI_3153.
(3) GMP <=> GDP. ATP + GMP <=> ADP + GDP (R00332, EC 2.7.4.8). Catalysed by guanylate kinase: NT01EI_0034.
(4) GDP <=> GTP. ATP + GDP <=> ADP + GTP (R00330, EC 2.7.4.6). Catalysed by nucleoside-diphosphate kinase: NT01EI_3173.

Reaction sequence 4:
(1) IMP => N6-(1,2-Dicarboxyethyl)-AMP. GTP + IMP + L-Aspartate <=> GDP + Orthophosphate + N6-(1,2-Dicarboxyethyl)-AMP (R01135, EC 6.3.4.4). Catalysed by adenylosuccinate synthase: NT01EI_0415.
(2) N6-(1,2-Dicarboxyethyl)-AMP => AMP. N6-(1,2-Dicarboxyethyl)-AMP <=> Fumarate + AMP (R01083, EC 4.3.2.2). Catalysed by adenylosuccinate lyase: NT01EI_2321.
(3) AMP <=> ADP. ATP + AMP <=> 2 ADP (R00127, EC 2.7.4.3). Catalysed by adenylate kinase: NT01EI_1123.
(4) ADP <=> ATP. ATP + NDP <=> ADP + Nucleoside triphosphate (R00331, EC 2.7.4.6). Catalysed by nucleoside-diphosphate kinase: NT01EI_3173.

Reaction sequence 5:
(1) ADP => dADP. dADP + Thioredoxin disulfide + H2O <=> Thioredoxin + ADP (R02017, EC 1.17.4.1). Catalysed by ribonucleoside-diphosphate reductase alpha chain: NT01EI_2632; ribonucleoside-diphosphate reductase beta chain: NT01EI_2633.
(2) dADP <=> dATP. ATP + dADP <=> ADP + dATP (R01137, EC 2.7.4.6). Catalysed by nucleoside-diphosphate kinase: NT01EI_3173.
(3) New starting compound: GDP => dGDP. dGDP + Thioredoxin disulfide + H2O <=> GDP + Thioredoxin (R02019, EC 1.17.4.1). Catalysed by ribonucleoside-diphosphate reductase alpha chain: NT01EI_2632; ribonucleoside-diphosphate reductase beta chain: NT01EI_2633.
(4) dGDP <=> dGTP. ATP + dGDP <=> ADP + dGTP (R01857, EC 2.7.4.6). Catalysed by nucleoside-diphosphate kinase: NT01EI_3173.
(5) New starting compound: CDP => dCDP. dCDP + Thioredoxin disulfide + H2O <=> Thioredoxin + CDP (R02024, EC 1.17.4.1). Catalysed by ribonucleoside-diphosphate reductase alpha chain: NT01EI_2632; ribonucleoside-diphosphate reductase beta chain: NT01EI_2633.
(6) dCDP => dCTP. ATP + dCDP <=> ADP + dCTP (R02326, EC 2.7.4.6). Catalysed by nucleoside-diphosphate kinase: NT01EI_3173.
(7) New starting compound: UDP => dUDP. dUDP + Thioredoxin disulfide + H2O <=> Thioredoxin + UDP (R02018, EC 1.17.4.1). Catalysed by ribonucleoside-diphosphate reductase alpha chain: NT01EI_2632; ribonucleoside-diphosphate reductase beta chain: NT01EI_2633.
(8) dUDP => dUTP. ATP + dUDP <=> ADP + dUTP (R02331, EC 2.7.4.6). Catalysed by nucleoside-diphosphate kinase: NT01EI_3173.

Reaction sequence 6:
(1) GMP => Guanosine. GMP + H2O <=> Guanosine + Orthophosphate (R01227, EC 3.1.3.5, 3.1.3.-). Catalysed by 5'-nucleotidase: NT01EI_2912; 5'/3'-nucleotidase: NT01EI_3253; 5'-nucleotidase / UDP-sugar diphosphatase: NT01EI_1132; GMP/IMP 5'-nucleotidase: NT01EI_3635.
(2) Guanosine <=> Guanine. Guanosine + Orthophosphate <=> Guanine + alpha-D-Ribose 1-phosphate (R02147, EC 2.4.2.1). Catalysed by purine-nucleoside phosphorylase: NT01EI_0565; purine-nucleoside/S-methyl-5'-thioadenosine phosphorylase / adenosine deaminase: NT01EI_3206; purine/pyrimidine-nucleoside phosphorylase: NT01EI_1174.
(3) Guanine => Xanthine. Guanine + H2O <=> Xanthine + Ammonia (R01676, EC 3.5.4.3). Catalysed by guanine deaminase: NT01EI_0932, NT01EI_3519.
(4) Xanthine => Urate. Reaction R02103 (NT01EI_0686, NT01EI_0685, NT01EI_0684), as in step 7 of reaction sequence 2.

Further reactions:
D-Ribose 5-phosphate => 5-Phospho-alpha-D-ribose 1-diphosphate. ATP + D-Ribose 5-phosphate <=> AMP + 5-Phospho-alpha-D-ribose 1-diphosphate (R01049, EC 2.7.6.1). Catalysed by ribose-phosphate pyrophosphokinase: NT01EI_1560.
1-(5'-Phosphoribosyl)-5-amino-4-imidazolecarboxamide <=> 5-Amino-4-imidazolecarboxyamide. 1-(5'-Phosphoribosyl)-5-amino-4-imidazolecarboxamide + Diphosphate <=> 5-Amino-4-imidazolecarboxyamide + 5-Phospho-alpha-D-ribose 1-diphosphate (R04378, EC 2.4.2.7). Catalysed by adenine phosphoribosyltransferase: NT01EI_1107, NT01EI_1898.
AMP => Adenine. AMP + H2O <=> Adenine + D-Ribose 5-phosphate (R00182, EC 3.2.2.4). Catalysed by AMP nucleosidase: NT01EI_1822; pyrimidine/purine-5'-nucleotide nucleosidase: NT01EI_0825.
Adenine => Hypoxanthine. Adenine + H2O <=> Hypoxanthine + Ammonia (R01244, EC 3.5.4.2). Catalysed by adenine deaminase: NT01EI_3924.
Hypoxanthine => IMP. IMP + Diphosphate <=> Hypoxanthine + 5-Phospho-alpha-D-ribose 1-diphosphate (R01132, EC 2.4.2.8). Catalysed by hypoxanthine phosphoribosyltransferase: NT01EI_0768.
Adenine <=> Deoxyadenosine. Deoxyadenosine + Orthophosphate <=> Adenine + 2-Deoxy-D-ribose 1-phosphate (R02557, EC 2.4.2.1). Catalysed by purine-nucleoside phosphorylase: NT01EI_0565.
dAMP <=> dADP. ATP + dAMP <=> ADP + dADP (R01547, EC 2.7.4.3). Catalysed by adenylate kinase: NT01EI_1123.
dAMP <=> Deoxyadenosine. dAMP + H2O <=> Deoxyadenosine + Orthophosphate (R02088, EC 3.1.3.5, 3.1.3.89). Catalysed by 5'-nucleotidase: NT01EI_2912; 5'/3'-nucleotidase: NT01EI_3253; 5'-deoxynucleotidase: NT01EI_2688; 5'-nucleotidase / UDP-sugar diphosphatase: NT01EI_1132.
Deoxyadenosine => Deoxyinosine. Deoxyadenosine + H2O <=> Deoxyinosine + Ammonia (R02556, EC 3.5.4.4). Catalysed by adenosine deaminase: NT01EI_2081.
Deoxyinosine <=> Hypoxanthine. Deoxyinosine + Orthophosphate <=> Hypoxanthine + 2-Deoxy-D-ribose 1-phosphate (R02748, EC 2.4.2.1). Catalysed by purine-nucleoside phosphorylase: NT01EI_0565.
AMP <=> Adenine. AMP + Diphosphate <=> Adenine + 5-Phospho-alpha-D-ribose 1-diphosphate (R00190, EC 2.4.2.7). Catalysed by adenine phosphoribosyltransferase: NT01EI_1107, NT01EI_1898.
Inosine <=> IMP. ATP + Inosine <=> ADP + IMP (R01131, EC 2.7.1.73). Catalysed by inosine kinase: NT01EI_1125.
Adenosine <=> Adenine. Adenosine + Orthophosphate <=> Adenine + alpha-D-Ribose 1-phosphate (R01561, EC 2.4.2.1). Catalysed by purine-nucleoside phosphorylase: NT01EI_0565; purine-nucleoside/S-methyl-5'-thioadenosine phosphorylase / adenosine deaminase: NT01EI_3206; purine/pyrimidine-nucleoside phosphorylase: NT01EI_1174.
Xanthine => Xanthosine 5'-phosphate. Xanthosine 5'-phosphate + Diphosphate <=> Xanthine + 5-Phospho-alpha-D-ribose 1-diphosphate (R02142, EC 2.4.2.22, 2.4.2.8). Catalysed by hypoxanthine phosphoribosyltransferase: NT01EI_0768; xanthine phosphoribosyltransferase: NT01EI_0912.
Xanthosine 5'-phosphate => Xanthosine. Xanthosine 5'-phosphate + H2O <=> Xanthosine + Orthophosphate (R02719, EC 3.1.3.5). Catalysed by 5'-nucleotidase: NT01EI_2912; 5'/3'-nucleotidase: NT01EI_3253; 5'-nucleotidase / UDP-sugar diphosphatase: NT01EI_1132.
Xanthosine <=> Xanthine. Xanthosine + Orthophosphate <=> Xanthine + alpha-D-Ribose 1-phosphate (R02297, EC 2.4.2.1). Catalysed by purine-nucleoside phosphorylase: NT01EI_0565; purine/pyrimidine-nucleoside phosphorylase: NT01EI_1174.
Urea => HCO3- + Ammonia. Urea + 2 H2O <=> HCO3- + 2 Ammonia (R13420, EC 3.5.1.5). Catalysed by urease subunit alpha: NT01EI_2061; urease subunit beta: NT01EI_2062; urease subunit gamma: NT01EI_2063.
Carbamoyl phosphate => HCO3- + Ammonia. ATP + Ammonia + HCO3- <=> ADP + Carbamoyl phosphate + H2O (R00150, EC 2.7.2.2). Catalysed by carbamate kinase: NT01EI_3529.
P1,P4-Bis(5'-adenosyl)tetraphosphate => ADP. P1,P4-Bis(5'-adenosyl)tetraphosphate + H2O <=> 2 ADP (R00125, EC 3.6.1.41). Catalysed by bis(5'-nucleosyl)-tetraphosphatase (symmetrical): NT01EI_0694.
ATP => AMP. ATP + H2O <=> AMP + Diphosphate (R00087, EC 3.6.1.9). Catalysed by nucleoside triphosphate diphosphatase: NT01EI_3024.
ATP => 3',5'-Cyclic AMP. ATP <=> 3',5'-Cyclic AMP + Diphosphate (R00089, EC 4.6.1.1). Catalysed by adenylate cyclase, class 1: NT01EI_0111.
3',5'-Cyclic AMP => AMP. 3',5'-Cyclic AMP + H2O <=> AMP (R00191, EC 3.1.4.17, 3.1.4.53). Catalysed by 3',5'-cyclic-nucleotide phosphodiesterase: NT01EI_2884; 3',5'-cyclic-AMP phosphodiesterase: NT01EI_0200.
ATP => dATP. ATP + Formate <=> dATP + CO2 + H2O (R11634, EC 1.1.98.6). Catalysed by ribonucleoside-triphosphate reductase (formate): NT01EI_0487.
GMP => IMP. IMP + Ammonia + NADP+ <=> GMP + NADPH + H+ (R01134, EC 1.7.1.7). Catalysed by GMP reductase: NT01EI_0750.
GMP <=> Guanosine. ATP + Guanosine <=> ADP + GMP (R01228, EC 2.7.1.73). Catalysed by inosine kinase: NT01EI_1125.
Guanine => GMP. GMP + Diphosphate <=> Guanine + 5-Phospho-alpha-D-ribose 1-diphosphate (R01229, EC 2.4.2.22, 2.4.2.8). Catalysed by hypoxanthine phosphoribosyltransferase: NT01EI_0768; xanthine phosphoribosyltransferase: NT01EI_0912.
dGTP => dGMP. dGTP + H2O <=> dGMP + Diphosphate (R01855, EC 3.6.1.-). Catalysed by XTP/dITP diphosphohydrolase: NT01EI_0280.
dGMP <=> Deoxyguanosine. dGMP + H2O <=> Deoxyguanosine + Orthophosphate (R01968, EC 3.1.3.5, 3.1.3.89). Catalysed by 5'-nucleotidase: NT01EI_2912; 5'/3'-nucleotidase: NT01EI_3253; 5'-deoxynucleotidase: NT01EI_2688; 5'-nucleotidase / UDP-sugar diphosphatase: NT01EI_1132.
dGMP <=> dGDP. ATP + dGMP <=> ADP + dGDP (R02090, EC 2.7.4.8). Catalysed by guanylate kinase: NT01EI_0034.
N6-Succino-2-amino-2'-deoxyadenylate => dZMP. N6-Succino-2-amino-2'-deoxyadenylate <=> dZMP + Fumarate (R12851, EC 4.3.2.2). Catalysed by adenylosuccinate lyase: NT01EI_2321.
dZMP => dZDP. dZMP + ATP <=> dZDP + ADP (R12852, EC 2.7.4.8). Catalysed by guanylate kinase: NT01EI_0034.
dZDP => dZTP. dZDP + ATP <=> dZTP + ADP (R12853, EC 2.7.4.6). Catalysed by nucleoside-diphosphate kinase: NT01EI_3173.
Deoxyguanosine <=> Guanine. Deoxyguanosine + Orthophosphate <=> Guanine + 2-Deoxy-D-ribose 1-phosphate (R01969, EC 2.4.2.1). Catalysed by purine-nucleoside phosphorylase: NT01EI_0565.
dGTP => Deoxyguanosine. dGTP + H2O <=> Deoxyguanosine + Triphosphate (R01856, EC 3.1.5.1). Catalysed by dGTPase: NT01EI_3100.
GTP => GMP. GTP + H2O <=> GMP + Diphosphate (R00426, EC 3.6.1.9). Catalysed by nucleoside triphosphate diphosphatase: NT01EI_3024.
GTP => Guanosine 3'-diphosphate 5'-triphosphate. ATP + GTP <=> AMP + Guanosine 3'-diphosphate 5'-triphosphate (R00429, EC 2.7.6.5). Catalysed by GTP pyrophosphokinase: NT01EI_3025; GTP diphosphokinase / guanosine-3',5'-bis(diphosphate) 3'-diphosphatase: NT01EI_0032; GTP pyrophosphokinase: NT01EI_2250.
Guanosine 3'-diphosphate 5'-triphosphate <=> Guanosine 3',5'-bis(diphosphate). Guanosine 3'-diphosphate 5'-triphosphate + H2O <=> Guanosine 3',5'-bis(diphosphate) + Orthophosphate (R03409, EC 3.6.1.11, 3.6.1.40). Catalysed by exopolyphosphatase / guanosine-5'-triphosphate,3'-diphosphate pyrophosphatase: NT01EI_0086, NT01EI_1187.
Guanosine 3',5'-bis(diphosphate) <=> GDP. Guanosine 3',5'-bis(diphosphate) + H2O <=> GDP + Diphosphate (R00336, EC 3.1.7.2). Catalysed by GTP diphosphokinase / guanosine-3',5'-bis(diphosphate) 3'-diphosphatase: NT01EI_0032.
GTP => 3',5'-Cyclic GMP. GTP <=> 3',5'-Cyclic GMP + Diphosphate (R00434, EC 4.6.1.1). Catalysed by adenylate cyclase, class 1: NT01EI_0111.
3',5'-Cyclic GMP => GMP. 3',5'-Cyclic GMP + H2O <=> GMP (R01234, EC 3.1.4.17). Catalysed by 3',5'-cyclic-nucleotide phosphodiesterase: NT01EI_2884.
GTP => dGTP. GTP + Formate <=> dGTP + CO2 + H2O (R11633, EC 1.1.98.6). Catalysed by ribonucleoside-triphosphate reductase (formate): NT01EI_0487.
ITP => IDP. ITP + H2O <=> IDP + Orthophosphate (R00719, EC 3.6.1.73). Catalysed by inosine/xanthosine triphosphatase: NT01EI_0622.
IDP <=> ITP. ATP + IDP <=> ADP + ITP (R00722, EC 2.7.4.6). Catalysed by nucleoside-diphosphate kinase: NT01EI_3173.
ITP => IMP. ITP + H2O <=> IMP + Diphosphate (R00720, EC 3.6.1.66). Catalysed by XTP/dITP diphosphohydrolase: NT01EI_0280; nucleoside triphosphate diphosphatase: NT01EI_3024.
ADP-ribose => D-Ribose 5-phosphate. ADP-ribose + H2O <=> AMP + D-Ribose 5-phosphate (R01054, EC 3.6.1.13, 3.6.1.-). Catalysed by ADP-ribose diphosphatase: NT01EI_0198; ADP compounds hydrolase: NT01EI_3632.
alpha-D-Ribose 1-phosphate <=> D-Ribose 5-phosphate (R01057, EC 5.4.2.2, 5.4.2.7). Catalysed by phosphoglucomutase: NT01EI_2893; phosphopentomutase: NT01EI_0564.
XTP => Xanthosine 5'-phosphate. XTP + H2O <=> Xanthosine 5'-phosphate + Diphosphate (R02720, EC 3.6.1.66). Catalysed by XTP/dITP diphosphohydrolase: NT01EI_0280.
dIDP <=> dITP. ATP + dIDP <=> ADP + dITP (R03530, EC 2.7.4.6). Catalysed by nucleoside-diphosphate kinase: NT01EI_3173.
dITP => 2'-Deoxyinosine 5'-phosphate. dITP + H2O <=> 2'-Deoxyinosine 5'-phosphate + Diphosphate (R03531, EC 3.6.1.66). Catalysed by XTP/dITP diphosphohydrolase: NT01EI_0280.
3'-AMP => Adenosine. 3'-AMP + H2O <=> Adenosine + Orthophosphate (R01562, EC 3.1.3.6). Catalysed by 5'/3'-nucleotidase: NT01EI_3253.
Guanosine 3'-phosphate => Guanosine. Guanosine 3'-phosphate + H2O <=> Guanosine + Orthophosphate (R02148, EC 3.1.3.6). Catalysed by 5'/3'-nucleotidase: NT01EI_3253.

Name of this pathway: Purine metabolism - Edwardsiella ictaluri
KEGG pathway eic00230
Class: Metabolism > Nucleotide metabolism

Modules complete in this genome:
De novo purine biosynthesis, PRPP + glutamine => IMP (M00048)
Adenine ribonucleotide biosynthesis, IMP => ADP,ATP (M00049)
Guanine ribonucleotide biosynthesis, IMP => GDP,GTP (M00050)
Deoxyribonucleotide biosynthesis, ADP/GDP/CDP/UDP => dATP/dGTP/dCTP/dUTP (M00053)
PRPP biosynthesis, ribose-5P => PRPP (M00005)
Guanine ribonucleotide degradation, GMP => Urate (M00959)
Adenine ribonucleotide degradation, AMP => Urate (M00958)
